Organism: Arabidopsis thaliana
Source: MapMan bin assignment (PLAZA 5.0)

Genes assigned to this bin (1):
- GC2 (golgin Putative 2)

MapMan bin: Vesicle trafficking > post-Golgi trafficking > vesicle tethering > Golgin-mediated tethering > golgin (GC2)
Identifier: 22.3.4.10.4
Parent bin: Vesicle trafficking > post-Golgi trafficking > vesicle tethering > Golgin-mediated tethering
